Fatty acid biosynthesis in Psychroserpens burtonensis

Class: Lipid metabolism. Proteins placed by automatic annotation (unreviewed entries).

Member: beta-ketoacyl-[acyl-carrier-protein] synthase III (EC 2.3.1.180). Genes: fabH (ES692_14465, A0A5C7B794), fabH (ES692_06950, A0A5C7BA00)
  malonyl-[ACP] + acetyl-CoA + H(+) = 3-oxobutanoyl-[ACP] + CO2 + CoA [RHEA:12080]
Member: 3-oxoacyl-[acyl-carrier-protein] reductase (EC 1.1.1.100). Genes: fabG (ES692_00260, A0A5C7BB36)
  a (3R)-hydroxyacyl-[ACP] + NADP(+) = a 3-oxoacyl-[ACP] + NADPH + H(+) [RHEA:17397]
Member: beta-ketoacyl-[acyl-carrier-protein] synthase I (EC 2.3.1.41); beta-ketoacyl-[acyl-carrier-protein] synthase II (EC 2.3.1.179). Genes: fabF (ES692_06670, A0A5C7B7V9)
  a fatty acyl-[ACP] + malonyl-[ACP] + H(+) = a 3-oxoacyl-[ACP] + holo-[ACP] + CO2 [RHEA:22836]
  (9Z)-hexadecenoyl-[ACP] + malonyl-[ACP] + H(+) = 3-oxo-(11Z)-octadecenoyl-[ACP] + holo-[ACP] + CO2 [RHEA:55040]
Other members. Genes: accB (ES692_06945, A0A5C7B811), acpP (ES692_06675, A0A5C7B9V8)
